# Fatty acid degradation - Squalius cephalus (European chub)
KEGG pathway scep00071
Organism: Squalius cephalus (European chub)
Projected from a reference pathway through KEGG orthologs, so not all of it need apply to this organism.
Only part of this genome's gene assignments is listed here.
Class: Metabolism > Lipid metabolism

## beta-Oxidation (module M00087, complete in this genome)
(1) Palmitoyl-CoA => trans-Hexadec-2-enoyl-CoA. Palmitoyl-CoA + FAD <=> trans-Hexadec-2-enoyl-CoA + FADH2 (R01279, EC 1.3.3.6, 1.3.8.7, 1.3.8.9). Catalysed by acyl-CoA oxidase: acox3 (307155809), acox1 (307166196); acyl-CoA dehydrogenase: acadm (307162212); very long chain acyl-CoA dehydrogenase: acadvl (307155233).
(2) trans-Hexadec-2-enoyl-CoA <=> (S)-3-Hydroxyhexadecanoyl-CoA. (S)-3-Hydroxyhexadecanoyl-CoA <=> trans-Hexadec-2-enoyl-CoA + H2O (R04738, EC 4.2.1.17). Catalysed by enoyl-CoA hydratase: echs1 (307149049); enoyl-CoA hydratase / 3-hydroxyacyl-CoA dehydrogenase / 3,2-trans-enoyl-CoA isomerase: ehhadh (307164197); enoyl-CoA hydratase / long-chain 3-hydroxyacyl-CoA dehydrogenase: hadhab (307147847), hadhaa (307169024).
(3) (S)-3-Hydroxyhexadecanoyl-CoA <=> 3-Oxopalmitoyl-CoA. (S)-3-Hydroxyhexadecanoyl-CoA + NAD+ <=> 3-Oxopalmitoyl-CoA + NADH + H+ (R04737, EC 1.1.1.211, 1.1.1.35). Catalysed by enoyl-CoA hydratase / 3-hydroxyacyl-CoA dehydrogenase / 3,2-trans-enoyl-CoA isomerase: ehhadh; enoyl-CoA hydratase / long-chain 3-hydroxyacyl-CoA dehydrogenase: hadhab, hadhaa.
(4) 3-Oxopalmitoyl-CoA <=> Tetradecanoyl-CoA + Acetyl-CoA. Tetradecanoyl-CoA + Acetyl-CoA <=> CoA + 3-Oxopalmitoyl-CoA (R03991, EC 2.3.1.16). Catalysed by acetyl-CoA acyltransferase 2: acaa2 (307173441).
(5) Tetradecanoyl-CoA => trans-Tetradec-2-enoyl-CoA. Tetradecanoyl-CoA + FAD <=> trans-Tetradec-2-enoyl-CoA + FADH2 (R03990, EC 1.3.3.6, 1.3.8.7, 1.3.8.9). Catalysed by acyl-CoA oxidase: acox3, acox1; acyl-CoA dehydrogenase: acadm; very long chain acyl-CoA dehydrogenase: acadvl.
(6) trans-Tetradec-2-enoyl-CoA <=> (S)-3-Hydroxytetradecanoyl-CoA. (S)-3-Hydroxytetradecanoyl-CoA <=> trans-Tetradec-2-enoyl-CoA + H2O (R04740, EC 4.2.1.17). Catalysed by enoyl-CoA hydratase: echs1; enoyl-CoA hydratase / 3-hydroxyacyl-CoA dehydrogenase / 3,2-trans-enoyl-CoA isomerase: ehhadh; enoyl-CoA hydratase / long-chain 3-hydroxyacyl-CoA dehydrogenase: hadhab, hadhaa.
(7) (S)-3-Hydroxytetradecanoyl-CoA <=> 3-Oxotetradecanoyl-CoA. (S)-3-Hydroxytetradecanoyl-CoA + NAD+ <=> 3-Oxotetradecanoyl-CoA + NADH (R04739, EC 1.1.1.211, 1.1.1.35). Catalysed by enoyl-CoA hydratase / 3-hydroxyacyl-CoA dehydrogenase / 3,2-trans-enoyl-CoA isomerase: ehhadh; enoyl-CoA hydratase / long-chain 3-hydroxyacyl-CoA dehydrogenase: hadhab, hadhaa.
(8) 3-Oxotetradecanoyl-CoA <=> Lauroyl-CoA + Acetyl-CoA. Lauroyl-CoA + Acetyl-CoA <=> CoA + 3-Oxotetradecanoyl-CoA (R03858, EC 2.3.1.16). Catalysed by acetyl-CoA acyltransferase 2: acaa2.
(9) Lauroyl-CoA => 2-trans-Dodecenoyl-CoA. Lauroyl-CoA + FAD <=> 2-trans-Dodecenoyl-CoA + FADH2 (R03857, EC 1.3.3.6, 1.3.8.7). Catalysed by acyl-CoA oxidase: acox3, acox1; acyl-CoA dehydrogenase: acadm.
(10) 2-trans-Dodecenoyl-CoA <=> (S)-3-Hydroxydodecanoyl-CoA. (S)-3-Hydroxydodecanoyl-CoA <=> 2-trans-Dodecenoyl-CoA + H2O (R04170, EC 4.2.1.17). Catalysed by enoyl-CoA hydratase: echs1; enoyl-CoA hydratase / 3-hydroxyacyl-CoA dehydrogenase / 3,2-trans-enoyl-CoA isomerase: ehhadh; enoyl-CoA hydratase / long-chain 3-hydroxyacyl-CoA dehydrogenase: hadhab, hadhaa.
(11) (S)-3-Hydroxydodecanoyl-CoA <=> 3-Oxododecanoyl-CoA. (S)-3-Hydroxydodecanoyl-CoA + NAD+ <=> 3-Oxododecanoyl-CoA + NADH + H+ (R04741, EC 1.1.1.211, 1.1.1.35). Catalysed by enoyl-CoA hydratase / 3-hydroxyacyl-CoA dehydrogenase / 3,2-trans-enoyl-CoA isomerase: ehhadh; enoyl-CoA hydratase / long-chain 3-hydroxyacyl-CoA dehydrogenase: hadhab, hadhaa.
(12) 3-Oxododecanoyl-CoA <=> Decanoyl-CoA + Acetyl-CoA. Decanoyl-CoA + Acetyl-CoA <=> CoA + 3-Oxododecanoyl-CoA (R04742, EC 2.3.1.16). Catalysed by acetyl-CoA acyltransferase 2: acaa2.
(13) Decanoyl-CoA => trans-Dec-2-enoyl-CoA. Decanoyl-CoA + FAD <=> trans-Dec-2-enoyl-CoA + FADH2 (R04754, EC 1.3.3.6, 1.3.8.7). Catalysed by acyl-CoA oxidase: acox3, acox1; acyl-CoA dehydrogenase: acadm.
(14) trans-Dec-2-enoyl-CoA <=> (S)-Hydroxydecanoyl-CoA. (S)-Hydroxydecanoyl-CoA <=> trans-Dec-2-enoyl-CoA + H2O (R04744, EC 4.2.1.17). Catalysed by enoyl-CoA hydratase: echs1; enoyl-CoA hydratase / 3-hydroxyacyl-CoA dehydrogenase / 3,2-trans-enoyl-CoA isomerase: ehhadh; enoyl-CoA hydratase / long-chain 3-hydroxyacyl-CoA dehydrogenase: hadhab, hadhaa.
(15) (S)-Hydroxydecanoyl-CoA <=> 3-Oxodecanoyl-CoA. (S)-Hydroxydecanoyl-CoA + NAD+ <=> 3-Oxodecanoyl-CoA + NADH + H+ (R04743, EC 1.1.1.211, 1.1.1.35). Catalysed by enoyl-CoA hydratase / 3-hydroxyacyl-CoA dehydrogenase / 3,2-trans-enoyl-CoA isomerase: ehhadh; enoyl-CoA hydratase / long-chain 3-hydroxyacyl-CoA dehydrogenase: hadhab, hadhaa.
(16) 3-Oxodecanoyl-CoA <=> Octanoyl-CoA + Acetyl-CoA. Octanoyl-CoA + Acetyl-CoA <=> CoA + 3-Oxodecanoyl-CoA (R03778, EC 2.3.1.16). Catalysed by acetyl-CoA acyltransferase 2: acaa2.
(17) Octanoyl-CoA => trans-Oct-2-enoyl-CoA. Octanoyl-CoA + FAD <=> trans-Oct-2-enoyl-CoA + FADH2 (R03777, EC 1.3.3.6, 1.3.8.7). Catalysed by acyl-CoA oxidase: acox3, acox1; acyl-CoA dehydrogenase: acadm.
(18) trans-Oct-2-enoyl-CoA <=> (S)-3-Hydroxyoctanoyl-CoA. (S)-3-Hydroxyoctanoyl-CoA <=> trans-Oct-2-enoyl-CoA + H2O (R04746, EC 4.2.1.17). Catalysed by enoyl-CoA hydratase: echs1; enoyl-CoA hydratase / 3-hydroxyacyl-CoA dehydrogenase / 3,2-trans-enoyl-CoA isomerase: ehhadh; enoyl-CoA hydratase / long-chain 3-hydroxyacyl-CoA dehydrogenase: hadhab, hadhaa.
(19) (S)-3-Hydroxyoctanoyl-CoA <=> 3-Oxooctanoyl-CoA. (S)-3-Hydroxyoctanoyl-CoA + NAD+ <=> 3-Oxooctanoyl-CoA + NADH + H+ (R04745, EC 1.1.1.211, 1.1.1.35). Catalysed by enoyl-CoA hydratase / 3-hydroxyacyl-CoA dehydrogenase / 3,2-trans-enoyl-CoA isomerase: ehhadh; enoyl-CoA hydratase / long-chain 3-hydroxyacyl-CoA dehydrogenase: hadhab, hadhaa.
(20) 3-Oxooctanoyl-CoA <=> Hexanoyl-CoA + Acetyl-CoA. Hexanoyl-CoA + Acetyl-CoA <=> CoA + 3-Oxooctanoyl-CoA (R04747, EC 2.3.1.16). Catalysed by acetyl-CoA acyltransferase 2: acaa2.
(21) Hexanoyl-CoA => trans-Hex-2-enoyl-CoA. Hexanoyl-CoA + FAD <=> trans-Hex-2-enoyl-CoA + FADH2 (R04751, EC 1.3.3.6, 1.3.8.7). Catalysed by acyl-CoA oxidase: acox3, acox1; acyl-CoA dehydrogenase: acadm.
(22) trans-Hex-2-enoyl-CoA <=> (S)-Hydroxyhexanoyl-CoA. (S)-Hydroxyhexanoyl-CoA <=> trans-Hex-2-enoyl-CoA + H2O (R04749, EC 4.2.1.17). Catalysed by enoyl-CoA hydratase: echs1; enoyl-CoA hydratase / 3-hydroxyacyl-CoA dehydrogenase / 3,2-trans-enoyl-CoA isomerase: ehhadh; enoyl-CoA hydratase / long-chain 3-hydroxyacyl-CoA dehydrogenase: hadhab, hadhaa.
(23) (S)-Hydroxyhexanoyl-CoA <=> 3-Oxohexanoyl-CoA. (S)-Hydroxyhexanoyl-CoA + NAD+ <=> 3-Oxohexanoyl-CoA + NADH + H+ (R04748, EC 1.1.1.211, 1.1.1.35). Catalysed by enoyl-CoA hydratase / 3-hydroxyacyl-CoA dehydrogenase / 3,2-trans-enoyl-CoA isomerase: ehhadh; enoyl-CoA hydratase / long-chain 3-hydroxyacyl-CoA dehydrogenase: hadhab, hadhaa.
(24) 3-Oxohexanoyl-CoA <=> Butanoyl-CoA + Acetyl-CoA. Acetyl-CoA + Butanoyl-CoA <=> CoA + 3-Oxohexanoyl-CoA (R01177, EC 2.3.1.16). Catalysed by acetyl-CoA acyltransferase 2: acaa2.
(25) Butanoyl-CoA => Crotonoyl-CoA. Butanoyl-CoA + FAD <=> FADH2 + Crotonoyl-CoA (R01175, EC 1.3.3.6, 1.3.8.7). Catalysed by acyl-CoA oxidase: acox3, acox1; acyl-CoA dehydrogenase: acadm.
(26) Crotonoyl-CoA <=> (S)-3-Hydroxybutanoyl-CoA. (S)-3-Hydroxybutanoyl-CoA <=> Crotonoyl-CoA + H2O (R03026, EC 4.2.1.17). Catalysed by enoyl-CoA hydratase: echs1; enoyl-CoA hydratase / 3-hydroxyacyl-CoA dehydrogenase / 3,2-trans-enoyl-CoA isomerase: ehhadh; enoyl-CoA hydratase / long-chain 3-hydroxyacyl-CoA dehydrogenase: hadhab, hadhaa.
(27) (S)-3-Hydroxybutanoyl-CoA <=> Acetoacetyl-CoA. (S)-3-Hydroxybutanoyl-CoA + NAD+ <=> Acetoacetyl-CoA + NADH + H+ (R01975, EC 1.1.1.35). Catalysed by enoyl-CoA hydratase / 3-hydroxyacyl-CoA dehydrogenase / 3,2-trans-enoyl-CoA isomerase: ehhadh.
(28) Acetoacetyl-CoA <=> Acetyl-CoA. 2 Acetyl-CoA <=> CoA + Acetoacetyl-CoA (R00238, EC 2.3.1.16). Catalysed by acetyl-CoA acyltransferase 2: acaa2.

## Further reactions
  Hexadecanoic acid <=> Palmitoyl-CoA. ATP + Hexadecanoic acid + CoA <=> AMP + Palmitoyl-CoA + Diphosphate (R01280, EC 6.2.1.3). Catalysed by long-chain-fatty-acid---CoA ligase: acsl6 (307144409), acsl5 (307147124), acsl1a (307150749), acsl4b (307159698), acsl3b (307161531), acsl3a (307167563), acsl1b (307170764), acsl4a (307171126), acsl2 (307173237).
  L-Palmitoylcarnitine => Palmitoyl-CoA. Palmitoyl-CoA + L-Carnitine <=> CoA + L-Palmitoylcarnitine (R01923, EC 2.3.1.21). Catalysed by carnitine O-palmitoyltransferase 2: cpt2 (307173508).
  cis,cis-3,6-Dodecadienoyl-CoA <=> trans,cis-Lauro-2,6-dienoyl-CoA (R04756, EC 5.3.3.8). Catalysed by enoyl-CoA hydratase / 3-hydroxyacyl-CoA dehydrogenase / 3,2-trans-enoyl-CoA isomerase: ehhadh.
  Primary alcohol <=> Aldehyde. Primary alcohol + NAD+ <=> Aldehyde + NADH + H+ (R00623, EC 1.1.1.1). Catalysed by S-(hydroxymethyl)glutathione dehydrogenase / alcohol dehydrogenase: LOC307149758 (307149758), LOC307171308 (307171308), LOC307171310 (307171310), adh5 (307171320).
  Aldehyde <=> Fatty acid. Aldehyde + NAD+ + H2O <=> Fatty acid + NADH + H+ (R00631, EC 1.2.1.3). Catalysed by aldehyde dehydrogenase family 9 member A1: aldh9a1b (307161120), aldh9a1a.1 (307173694).
  Fatty acid => omega-Hydroxy fatty acid. Fatty acid + Oxygen + [Reduced NADPH---hemoprotein reductase] <=> omega-Hydroxy fatty acid + [Oxidized NADPH---hemoprotein reductase] + H2O (R01348, EC 1.14.14.80). Catalysed by long-chain fatty acid omega-monooxygenase: cyp2u1 (307173945).

## Modules complete in this genome
  beta-Oxidation, acyl-CoA synthesis (M00086)
  beta-Oxidation (M00087)
